Glutathione metabolism - Neoasaia chiangmaiensis
KEGG pathway nch00480
Organism: Neoasaia chiangmaiensis (Prokaryotes > Bacteria > Alphaproteobacteria > Neoasaia)
Projected from a reference pathway through KEGG orthologs, so not all of it need apply to this organism.
Class: Metabolism > Metabolism of other amino acids

Glutathione biosynthesis, glutamate => glutathione (module M00118, complete in this genome):
1) L-Glutamate => gamma-L-Glutamyl-L-cysteine. ATP + L-Glutamate + L-Cysteine <=> ADP + Orthophosphate + gamma-L-Glutamyl-L-cysteine (R00894, EC 6.3.2.2). Catalysed by glutamate---cysteine ligase: A0U93_04200.
2) gamma-L-Glutamyl-L-cysteine => Glutathione. ATP + gamma-L-Glutamyl-L-cysteine + Glycine <=> ADP + Orthophosphate + Glutathione (R00497, EC 6.3.2.3). Catalysed by glutathione synthase: A0U93_03910.

Further reactions:
NADPH + Glutathione disulfide => NADP+ + Glutathione. 2 Glutathione + NADP+ <=> Glutathione disulfide + NADPH + H+ (R00115, EC 1.8.1.7). Catalysed by glutathione reductase (NADPH): A0U93_03805.
Glutathione => Glutathione disulfide. Hydrogen peroxide + 2 Glutathione <=> Glutathione disulfide + 2 H2O (R00274, EC 1.11.1.9). Catalysed by glutathione peroxidase: A0U93_03825.
Glutathione => Cys-Gly + L-Glutamate. Glutathione + H2O <=> Cys-Gly + L-Glutamate (R00494, EC 3.4.19.13). Catalysed by gamma-glutamyltranspeptidase / glutathione hydrolase: A0U93_09960, ggt (A0U93_14965).
Cys-Gly => Glycine + L-Cysteine. Cys-Gly + H2O <=> L-Cysteine + Glycine (R00899, EC 3.4.11.1). Catalysed by leucyl aminopeptidase: A0U93_03305, A0U93_14015.
Glutathione + L-Amino acid => (5-L-Glutamyl)-L-amino acid + Cys-Gly. Glutathione + L-Amino acid <=> Cys-Gly + (5-L-Glutamyl)-L-amino acid (R01262, EC 2.3.2.2). Catalysed by gamma-glutamyltranspeptidase / glutathione hydrolase: A0U93_09960, ggt.
RX + Glutathione => R-S-Glutathione. RX + Glutathione <=> Halide + R-S-Glutathione (R03522, EC 2.5.1.18). Catalysed by glutathione S-transferase: A0U93_14565, A0U93_14895.
R-S-Glutathione => R-S-Cysteinylglycine + L-Glutamate. R-S-Glutathione + H2O <=> R-S-Cysteinylglycine + L-Glutamate (R03916, EC 2.3.2.2). Catalysed by gamma-glutamyltranspeptidase / glutathione hydrolase: A0U93_09960, ggt.
R-S-Cysteinylglycine => S-Substituted L-cysteine + Glycine. R-S-Cysteinylglycine + H2O <=> S-Substituted L-cysteine + Glycine (R04951, EC 3.4.11.1). Catalysed by leucyl aminopeptidase: A0U93_03305, A0U93_14015.
NADP+ => NADPH. 6-Phospho-D-gluconate + NADP+ <=> D-Ribulose 5-phosphate + CO2 + NADPH + H+ (R01528, EC 1.1.1.44). Catalysed by 6-phosphogluconate dehydrogenase: A0U93_04835.
NADP+ => NADPH. beta-D-Glucose 6-phosphate + NADP+ <=> D-Glucono-1,5-lactone 6-phosphate + NADPH + H+ (R02736, EC 1.1.1.363, 1.1.1.49). Catalysed by glucose-6-phosphate 1-dehydrogenase: A0U93_01360, A0U93_04830, A0U93_12835.
L-Ornithine => Putrescine. L-Ornithine <=> Putrescine + CO2 (R00670, EC 4.1.1.17). Catalysed by ornithine decarboxylase: A0U93_05905.
Putrescine => Spermidine. S-Adenosylmethioninamine + Putrescine <=> 5'-Methylthioadenosine + Spermidine (R01920, EC 2.5.1.16). Catalysed by spermidine synthase: A0U93_07425.
Cadaverine => Aminopropylcadaverine. S-Adenosylmethioninamine + Cadaverine <=> 5'-Methylthioadenosine + Aminopropylcadaverine (R08359, EC 2.5.1.16). Catalysed by spermidine synthase: A0U93_07425.

Modules complete in this genome:
Glutathione biosynthesis, glutamate => glutathione (M00118)
